Pentose phosphate pathway in Burkholderia latens

Class: Carbohydrate degradation. Proteins placed by automatic annotation (unreviewed entries).

Sub-pathway: D-ribose 5-phosphate from D-ribulose 5-phosphate (non-oxidative stage)
Step 1 of 1: ribose-5-phosphate isomerase (EC 5.3.1.6). Genes: rpiA (F7R21_06995, A0A6H9T766)
  aldehydo-D-ribose 5-phosphate = D-ribulose 5-phosphate [RHEA:14657]

Sub-pathway: D-glyceraldehyde 3-phosphate and beta-D-fructose 6-phosphate from D-ribose 5-phosphate and D-xylulose 5-phosphate (non-oxidative stage)
Step 2 of 3: transaldolase (EC 2.2.1.2). Genes: tal (F7R21_12915, A0A6H9SZV8)
  D-sedoheptulose 7-phosphate + D-glyceraldehyde 3-phosphate = D-erythrose 4-phosphate + beta-D-fructose 6-phosphate [RHEA:17053]

Sub-pathway: D-ribulose 5-phosphate from D-glucose 6-phosphate (oxidative stage)
Step 1 of 3: glucose-6-phosphate dehydrogenase (NADP(+)) (EC 1.1.1.49); glucose-6-phosphate dehydrogenase [NAD(P)(+)] (EC 1.1.1.363). Genes: zwf (F7R21_12735, A0A6H9SNK0), zwf (F7R21_05695, A0A6H9SS01)
  D-glucose 6-phosphate + NADP(+) = 6-phospho-D-glucono-1,5-lactone + NADPH + H(+) [RHEA:15841]
Step 2 of 3: 6-phosphogluconolactonase (EC 3.1.1.31). Genes: pgl (F7R21_05690, A0A6H9STL8)
  6-phospho-D-glucono-1,5-lactone + H2O = 6-phospho-D-gluconate + H(+) [RHEA:12556]
Step 3 of 3: phosphogluconate dehydrogenase (NADP(+)-dependent, decarboxylating) (EC 1.1.1.44). Genes: gndA (F7R21_01045, A0A6H9T239)
  6-phospho-D-gluconate + NADP(+) = D-ribulose 5-phosphate + CO2 + NADPH [RHEA:10116]
